Glycogen biosynthesis in Streptomyces lasalocidi

Class: Glycan biosynthesis. Proteins placed by automatic annotation (unreviewed entries).

Member: glucose-1-phosphate adenylyltransferase (EC 2.7.7.27). Genes: glgC (E4U91_31495, A0A4V6AXE7)
  alpha-D-glucose 1-phosphate + ATP + H(+) = ADP-alpha-D-glucose + diphosphate [RHEA:12120]
Member: maltokinase (EC 2.7.1.175). Genes: E4U91_03055 (A0A4U5WBS9), E4U91_24015 (A0A4U5WLC2)
  D-maltose + ATP = alpha-maltose 1-phosphate + ADP + H(+) [RHEA:31915]
Other members. Genes: glgB (E4U91_03060, A0A4U5WBT0), glgB (E4U91_24010, A0A4U5WWF3)
